Murein Biosynthesis in Massiliomicrobiota timonensis SN16
Subsystem of EMBL GEMs Massiliomicrobiota timonensis SN16, a genome-scale metabolic model of Massiliomicrobiota timonensis SN16. It holds 5 reactions and 3 genes.
The model file names no subsystems; reactions are grouped by the subsystem or pathway that their identifiers have in BiGG, VMH, KEGG or MetaCyc, so a group may be only a fragment of its pathway.

1. Murein polymerizing transglycosylase (MPTG)
   2 Undecaprenyl-diphospho-N-acetylmuramoyl-(N-acetylglucosamine)-L-ala-D-glu-meso-2,6-diaminopimeloyl-D-ala-D-ala [cytosol] -> 2 H+ [cytosol] + 2 Undecaprenyl diphosphate [cytosol] + Two linked disacharide pentapeptide murein units (uncrosslinked, middle of chain) [periplasm]
   Genes: WP_072471423.1

2. Murein crosslinking transpeptidase 1A:(A2pm->D-ala) (periplasm) (MCTP1App)
   Two linked disacharide pentapeptide murein units (uncrosslinked, middle of chain) -> D-Alanine + Two disacharide linked murein units, pentapeptide crosslinked tetrapeptide (A2pm->D-ala) (middle of chain)  (periplasm)
   Genes: WP_072471314.1

3. Murein D,D-carboxypeptidase (murein5px4p) (periplasm) (MDDCP1pp), EC 3.4.16.4
   H2O + Two disacharide linked murein units, pentapeptide crosslinked tetrapeptide (A2pm->D-ala) (middle of chain) -> D-Alanine + Two disacharide linked murein units, tetrapeptide corsslinked tetrapeptide (A2pm->D-ala) (middle of chain)  (periplasm)
   Genes: WP_072471081.1

4. Murein L,D-carboxypeptidase (murein5p5p) (periplasm) (MLDCP2App), EC 3.4.17.13
   H2O + Two linked disacharide pentapeptide murein units (uncrosslinked, middle of chain) -> D-Alanyl-D-alanine + Two linked disacharide pentapeptide and tripeptide murein units (uncrosslinked, middle of chain)  (periplasm)

5. Murein D,D-carboxypeptidase (murein5p3p) (periplasm) (MDDCP5pp), EC 3.4.16.4
   H2O + Two linked disacharide pentapeptide and tripeptide murein units (uncrosslinked, middle of chain) -> D-Alanine + Two linked disacharide tetrapeptide and tripeptide murein units (uncrosslinked, middle of chain)  (periplasm)
   Genes: WP_072471081.1